L-tryptophan biosynthesis in Devosia ginsengisoli

Class: Amino-acid biosynthesis. Proteins placed by automatic annotation (unreviewed entries).

Sub-pathway: L-tryptophan from chorismate
Step 1 of 5: anthranilate synthase (EC 4.1.3.27). Genes: trpE (FPZ08_05200, A0A5B8LR20)
  chorismate + L-glutamine = anthranilate + pyruvate + L-glutamate + H(+) [RHEA:21732]
Step 2 of 5: anthranilate phosphoribosyltransferase (EC 2.4.2.18). Genes: trpD (FPZ08_05185, A0A5B8LRN9)
  N-(5-phospho-beta-D-ribosyl)anthranilate + diphosphate = 5-phospho-alpha-D-ribose 1-diphosphate + anthranilate [RHEA:11768]
Step 3 of 5: phosphoribosylanthranilate isomerase (EC 5.3.1.24). Genes: trpF (FPZ08_17350, A0A5B8LYB6)
  N-(5-phospho-beta-D-ribosyl)anthranilate = 1-(2-carboxyphenylamino)-1-deoxy-D-ribulose 5-phosphate [RHEA:21540]
Step 4 of 5: indole-3-glycerol-phosphate synthase (EC 4.1.1.48). Genes: trpC (FPZ08_05180, A0A5B8LQ34)
  1-(2-carboxyphenylamino)-1-deoxy-D-ribulose 5-phosphate + H(+) = (1S,2R)-1-C-(indol-3-yl)glycerol 3-phosphate + CO2 + H2O [RHEA:23476]
Step 5 of 5: tryptophan synthase (EC 4.2.1.20). Genes: trpA (FPZ08_17340, A0A5B8LVH0), trpB (FPZ08_17345, A0A5B8LX13)
  (1S,2R)-1-C-(indol-3-yl)glycerol 3-phosphate + L-serine = D-glyceraldehyde 3-phosphate + L-tryptophan + H2O [RHEA:10532]
